# Pentose phosphate pathway - Shewanella eurypsychrophilus
KEGG pathway seur00030
Organism: Shewanella eurypsychrophilus (Prokaryotes > Bacteria > other Gammaproteobacteria > Shewanella)
Projected from a reference pathway through KEGG orthologs, so not all of it need apply to this organism.
Class: Metabolism > Carbohydrate metabolism

The pentose phosphate pathway is a process of glucose turnover that produces NADPH as reducing equivalents and pentoses as essential parts of nucleotides. There are two different phases in the pathway. One is irreversible oxidative phase in which glucose-6P is converted to ribulose-5P by oxidative decarboxylation, and NADPH is generated. The other is reversible non-oxidative phase in which phosphorylated sugars are interconverted to generate xylulose-5P, ribulose-5P, and ribose-5P. Phosphoribosyl pyrophosphate (PRPP) formed from ribose-5P is an activated compound used in the biosynthesis of histidine and purine/pyrimidine nucleotides. This pathway map also shows the Entner-Doudoroff pathway where 6-P-gluconate is dehydrated and then cleaved into pyruvate and glyceraldehyde-3P.

Pentose phosphate pathway (Pentose phosphate cycle) (module M00004, complete in this genome)
1) beta-D-Glucose 6-phosphate => D-Glucono-1,5-lactone 6-phosphate. beta-D-Glucose 6-phosphate + NADP+ <=> D-Glucono-1,5-lactone 6-phosphate + NADPH + H+ (R02736, EC 1.1.1.363, 1.1.1.49). Catalysed by glucose-6-phosphate 1-dehydrogenase: zwf (FM038_011255). Alternatively: beta-D-Glucose 6-phosphate + NAD+ <=> D-Glucono-1,5-lactone 6-phosphate + NADH + H+ (R10907, EC 1.1.1.363). Catalysed by glucose-6-phosphate 1-dehydrogenase: zwf.
2) D-Glucono-1,5-lactone 6-phosphate => 6-Phospho-D-gluconate. D-Glucono-1,5-lactone 6-phosphate + H2O <=> 6-Phospho-D-gluconate (R02035, EC 3.1.1.31). Catalysed by 6-phosphogluconolactonase: pgl (FM038_011260).
3) 6-Phospho-D-gluconate => D-Ribulose 5-phosphate. 6-Phospho-D-gluconate + NADP+ <=> D-Ribulose 5-phosphate + CO2 + NADPH + H+ (R01528, EC 1.1.1.44). Catalysed by 6-phosphogluconate dehydrogenase: gndA (FM038_006815). Alternatively: 6-Phospho-D-gluconate + NAD+ <=> D-Ribulose 5-phosphate + CO2 + NADH + H+ (R10221, EC 1.1.1.343). Catalysed by 6-phosphogluconate dehydrogenase: gndA.
4) D-Ribulose 5-phosphate <=> D-Xylulose 5-phosphate (R01529, EC 5.1.3.1). Catalysed by ribulose-phosphate 3-epimerase: rpe (FM038_023315).
5) From the product of step 3: D-Ribulose 5-phosphate <=> D-Ribose 5-phosphate. D-Ribose 5-phosphate <=> D-Ribulose 5-phosphate (R01056, EC 5.3.1.6). Catalysed by ribose 5-phosphate isomerase A: rpiA (FM038_004550).
6) D-Ribose 5-phosphate + D-Xylulose 5-phosphate <=> Sedoheptulose 7-phosphate + D-Glyceraldehyde 3-phosphate. Sedoheptulose 7-phosphate + D-Glyceraldehyde 3-phosphate <=> D-Ribose 5-phosphate + D-Xylulose 5-phosphate (R01641, EC 2.2.1.1). Catalysed by transketolase: tkt (FM038_004390).
7) Sedoheptulose 7-phosphate + D-Glyceraldehyde 3-phosphate <=> D-Erythrose 4-phosphate + D-Fructose 6-phosphate (R08575, EC 2.2.1.2). Catalysed by transaldolase: tal (FM038_006110).
8) D-Erythrose 4-phosphate + D-Xylulose 5-phosphate <=> D-Fructose 6-phosphate + D-Glyceraldehyde 3-phosphate. D-Fructose 6-phosphate + D-Glyceraldehyde 3-phosphate <=> D-Erythrose 4-phosphate + D-Xylulose 5-phosphate (R01067, EC 2.2.1.1). Catalysed by transketolase: tkt.
9) D-Fructose 6-phosphate <=> alpha-D-Glucose 6-phosphate. alpha-D-Glucose 6-phosphate <=> D-Fructose 6-phosphate (R13199, EC 5.3.1.9). Catalysed by glucose-6-phosphate isomerase: pgi (FM038_006105).
10) alpha-D-Glucose 6-phosphate <=> beta-D-Glucose 6-phosphate (R02739, EC 5.3.1.9). Catalysed by glucose-6-phosphate isomerase: pgi.

Entner-Doudoroff pathway, glucose-6P => glyceraldehyde-3P + pyruvate (module M00008, complete in this genome)
1) beta-D-Glucose 6-phosphate => D-Glucono-1,5-lactone 6-phosphate. Reaction R02736 (zwf), as in step 1 of module M00004.
2) D-Glucono-1,5-lactone 6-phosphate => 6-Phospho-D-gluconate. Reaction R02035 (pgl), as in step 2 of module M00004.
3) 6-Phospho-D-gluconate => 2-Dehydro-3-deoxy-6-phospho-D-gluconate. 6-Phospho-D-gluconate <=> 2-Dehydro-3-deoxy-6-phospho-D-gluconate + H2O (R02036, EC 4.2.1.12). Catalysed by phosphogluconate dehydratase: edd (FM038_011265).
4) 2-Dehydro-3-deoxy-6-phospho-D-gluconate <=> D-Glyceraldehyde 3-phosphate + Pyruvate (R05605, EC 4.1.2.14). Catalysed by 2-dehydro-3-deoxyphosphogluconate aldolase / (4S)-4-hydroxy-2-oxoglutarate aldolase: FM038_011270.

Further reactions
D-Fructose 1,6-bisphosphate <=> D-Glyceraldehyde 3-phosphate. D-Fructose 1,6-bisphosphate <=> Glycerone phosphate + D-Glyceraldehyde 3-phosphate (R01068, EC 4.1.2.13). Catalysed by fructose-bisphosphate aldolase, class II: fba (FM038_004405).
D-Ribose 5-phosphate <=> 5-Phospho-alpha-D-ribose 1-diphosphate. ATP + D-Ribose 5-phosphate <=> AMP + 5-Phospho-alpha-D-ribose 1-diphosphate (R01049, EC 2.7.6.1). Catalysed by ribose-phosphate pyrophosphokinase: FM038_018830.
D-Xylulose 5-phosphate => D-Glyceraldehyde 3-phosphate. D-Xylulose 5-phosphate + Orthophosphate <=> Acetyl phosphate + D-Glyceraldehyde 3-phosphate + H2O (R01621, EC 4.1.2.9). Catalysed by xylulose-5-phosphate/fructose-6-phosphate phosphoketolase: FM038_006120.
D-Fructose 1,6-bisphosphate => D-Fructose 6-phosphate. D-Fructose 1,6-bisphosphate + H2O <=> D-Fructose 6-phosphate + Orthophosphate (R00762, EC 3.1.3.11). Catalysed by fructose-1,6-bisphosphatase I: FM038_004030.
alpha-D-Glucose 6-phosphate <=> beta-D-Fructose 6-phosphate (R02740, EC 5.3.1.9). Catalysed by glucose-6-phosphate isomerase: pgi.
D-Gluconic acid => 6-Phospho-D-gluconate. ATP + D-Gluconic acid <=> ADP + 6-Phospho-D-gluconate (R01737, EC 2.7.1.12). Catalysed by gluconokinase: FM038_014305.
D-Gluconic acid => 2-Keto-D-gluconic acid. D-Gluconic acid + FAD <=> 2-Keto-D-gluconic acid + FADH2 (R01741, EC 1.1.99.3). Catalysed by gluconate 2-dehydrogenase gamma chain: FM038_019340.
D-Ribose <=> D-Ribose 5-phosphate. ATP + D-Ribose <=> ADP + D-Ribose 5-phosphate (R01051, EC 2.7.1.15). Catalysed by ribokinase: rbsK (FM038_007130).
alpha-D-Ribose 1-phosphate <=> D-Ribose 5-phosphate (R01057, EC 5.4.2.2, 5.4.2.7). Catalysed by phosphoglucomutase: pgm (FM038_012700); phosphopentomutase: FM038_018460.
2-Deoxy-D-ribose 1-phosphate <=> 2-Deoxy-D-ribose 5-phosphate (R02749, EC 5.4.2.7). Catalysed by phosphopentomutase: FM038_018460.
2-Deoxy-D-ribose 5-phosphate <=> D-Glyceraldehyde 3-phosphate. 2-Deoxy-D-ribose 5-phosphate <=> D-Glyceraldehyde 3-phosphate + Acetaldehyde (R01066, EC 4.1.2.4). Catalysed by deoxyribose-phosphate aldolase: deoC (FM038_018470).
Deoxyribose <=> 2-Deoxy-D-ribose 5-phosphate. 2-Deoxy-D-ribose 5-phosphate + ADP <=> Deoxyribose + ATP (R02750, EC 2.7.1.15). Catalysed by ribokinase: rbsK.

Modules complete in this genome
Pentose phosphate pathway (Pentose phosphate cycle) (M00004)
PRPP biosynthesis, ribose-5P => PRPP (M00005)
Pentose phosphate pathway, oxidative phase, glucose-6P => ribulose-5P (M00006)
Pentose phosphate pathway, non-oxidative phase, fructose-6P => ribose-5P (M00007)
Entner-Doudoroff pathway, glucose-6P => glyceraldehyde-3P + pyruvate (M00008)
